PHAs Metabolism in Sphingomonas azotifigens NBRC 15497
Subsystem of EMBL GEMs Sphingomonas azotifigens NBRC 15497, a genome-scale metabolic model of Sphingomonas azotifigens NBRC 15497. It holds 14 reactions and 2 genes.
The model file names no subsystems; reactions are grouped by the subsystem or pathway that their identifiers have in BiGG, VMH, KEGG or MetaCyc, so a group may be only a fragment of its pathway.

1. DPHAPC100
   Coenzyme A + C10:0-Medium-chain length Polyhydroxyalkanoate. => (R)-Hydroxydecanoyl-CoA + Medium-chain length Polyhydroxyalkanoate growing.  (cytosol)
   Genes: WP_084582877.1

2. PHAPC100
   (R)-Hydroxydecanoyl-CoA + Medium-chain length Polyhydroxyalkanoate growing. => Coenzyme A + C10:0-Medium-chain length Polyhydroxyalkanoate.  (cytosol)
   Genes: WP_084583480.1

3. PHAPC120
   (R)-3-Hydroxydodecanoyl-CoA + Medium-chain length Polyhydroxyalkanoate growing. => Coenzyme A + C12:0-Medium-chain length Polyhydroxyalkanoate.  (cytosol)
   Genes: WP_084583480.1

4. DPHAPC120
   Coenzyme A + C12:0-Medium-chain length Polyhydroxyalkanoate. => (R)-3-Hydroxydodecanoyl-CoA + Medium-chain length Polyhydroxyalkanoate growing.  (cytosol)
   Genes: WP_084582877.1

5. PHAPC121
   (R)-Hydroxydodecanoyl-5-en-CoA + Medium-chain length Polyhydroxyalkanoate growing. => Coenzyme A + C12:1-Medium-chain length Polyhydroxyalkanoate.  (cytosol)
   Genes: WP_084583480.1

6. DPHAPC121
   Coenzyme A + C12:1-Medium-chain length Polyhydroxyalkanoate. => (R)-Hydroxydodecanoyl-5-en-CoA + Medium-chain length Polyhydroxyalkanoate growing.  (cytosol)
   Genes: WP_084582877.1

7. PHAPC140
   (R)-3-hydroxytetradecanoyl-coa + Medium-chain length Polyhydroxyalkanoate growing. => Coenzyme A + C14:0-Medium-chain length Polyhydroxyalkanoate.  (cytosol)
   Genes: WP_084583480.1

8. DPHAPC140
   Coenzyme A + C14:0-Medium-chain length Polyhydroxyalkanoate. => (R)-3-hydroxytetradecanoyl-coa + Medium-chain length Polyhydroxyalkanoate growing.  (cytosol)
   Genes: WP_084582877.1

9. PHAPC141
   (R)-3-hydroxy-cis-myristol-7-eoyl-CoA + Medium-chain length Polyhydroxyalkanoate growing. => Coenzyme A + C14:1-Medium-chain length Polyhydroxyalkanoate.  (cytosol)
   Genes: WP_084583480.1

10. DPHAPC141
   Coenzyme A + C14:1-Medium-chain length Polyhydroxyalkanoate. => (R)-3-hydroxy-cis-myristol-7-eoyl-CoA + Medium-chain length Polyhydroxyalkanoate growing.  (cytosol)
   Genes: WP_084582877.1

11. PHAPC60
   (R)-Hydroxyhexanoyl-CoA + Medium-chain length Polyhydroxyalkanoate growing. => Coenzyme A + C6:0-Medium-chain length Polyhydroxyalkanoate  (cytosol)
   Genes: WP_084583480.1

12. DPHAPC60
   Coenzyme A + C6:0-Medium-chain length Polyhydroxyalkanoate => (R)-Hydroxyhexanoyl-CoA + Medium-chain length Polyhydroxyalkanoate growing.  (cytosol)
   Genes: WP_084582877.1

13. PHAPC80
   (R)-Hydroxyoctanoyl-CoA + Medium-chain length Polyhydroxyalkanoate growing. => Coenzyme A + C8:0-Medium-chain length Polyhydroxyalkanoate.  (cytosol)
   Genes: WP_084583480.1

14. DPHAPC80
   Coenzyme A + C8:0-Medium-chain length Polyhydroxyalkanoate. => (R)-Hydroxyoctanoyl-CoA + Medium-chain length Polyhydroxyalkanoate growing.  (cytosol)
   Genes: WP_084582877.1

Genes: WP_084582877.1, WP_084583480.1